Guanine degradation in Kitasatospora cineracea

Class: Purine metabolism. Proteins placed by automatic annotation (unreviewed entries).

Sub-pathway: xanthine from guanine
Step 1 of 1: guanine deaminase (EC 3.5.4.3). Genes: EDD38_7218 (A0A3N4RV28)
  guanine + H2O + H(+) = xanthine + NH4(+) [RHEA:14665]
